Chemical carcinogenesis - receptor activation - Mus musculus (house mouse)
KEGG pathway mmu05207
Organism: Mus musculus (house mouse) (Eukaryotes > Animals > Mammals > Rodents)
Class: Human Diseases > Cancer: overview

Carcinogenesis is a multistage process that consists of initiation, promotion, and progression stages. Chemicals or environmental factors may act at any of these stages to induce and/or enhance the carcinogenic process. Based on their mode-of-action, carcinogens can be classified as genotoxic or non-genotoxic. Genotoxic agent begins their action at the deoxyribonucleic acid (DNA) level, causing DNA damage through several mechanisms. Non-genotoxic carcinogens are chemicals that cause the development of tumors through multiple non-genotoxic events and epigenetic alterations without direct interaction with DNA. One non-genotoxic mechanism involves receptor activation. Biological mechanisms involving receptor activation fall into two broad categories: (i) those that involve cell surface receptors and some intracellular receptors that activate signal transduction pathways, resulting in biological responses, including gene transcription, and (ii) those that involve intracellular receptors that translocate into the nucleus and act as transcription factors regulating gene expression. Both classes of receptors can be involved in mechanisms of carcinogenesis.

Interactions and regulation
Key: -> activation, -| inhibition, => induced expression, =| repressed expression, --- binding, -+- dissociation, ..> indirect effect, -/- lost interaction, ... state change.
Nicotine -> Chrna7; Chrna4/Chrnb2; Chrnb4/Chrna3; Chrna3/Chrnb2
Chrna4/Chrnb2 -> Jak2
Jak2 -> Stat3
Stat3 => Ikbke; Ccnd1
Chrna7 -> Arrb1/Arrb2; Jak2
Arrb1/Arrb2 -> Src
Src -> Raf1
Raf1 -> Rb1
Rb1 -/- E2f1
E2f1 => Birc5; Xiap; Cdc6; Cdc25a
4-(N-Nitrosomethylamino)-1-(3-pyridyl)-1-butanone -> Chrna7; Chrna4/Chrnb2; Chrnb4/Chrna3; Chrna3/Chrnb2
N'-Nitrosonornicotine -> Chrna7; Chrna4/Chrnb2; Chrnb4/Chrna3; Chrna3/Chrnb2
Calcium cation -> Pik3ca group (Pik3ca, Pik3cd, Pik3r1, Pik3r2, Pik3r3, Pik3cb); Hras/Kras/Nras
Pik3ca group -> Phosphatidylinositol-3,4,5-trisphosphate
Phosphatidylinositol-3,4,5-trisphosphate -> Akt1/Akt2/Akt3
Akt1/Akt2/Akt3 -> Mtor; Nfkb1/Rela; Birc5
Hras/Kras/Nras -> Raf1
Raf1 -> Map2k1/Map2k2 (phosphorylation)
Map2k1/Map2k2 -> Mapk1/Mapk3 (phosphorylation)
Mapk1/Mapk3 -> Fos; Jun; Myc; Bcl2
Serotonin -> Prkca/Prkcb/Prkcg (indirect effect)
Prkca/Prkcb/Prkcg -> Raf1
Bombesin -> Prkca/Prkcb/Prkcg (indirect effect)
L-Adrenaline -> Adrb1/Adrb2/Adrb3
Adrb1/Adrb2/Adrb3 -> Gnas; Gnai1/Gnai2/Gnai3
Gnai1/Gnai2/Gnai3 -> Pik3ca group
Akt1/Akt2/Akt3 -| Bad (phosphorylation)
Gnas -> Adcy4 group (Adcy4, Adcy3, Adcy6, Adcy7, Adcy8, Adcy9, Adcy2, Adcy5, Adcy1)
Adcy4 group -> 3',5'-Cyclic AMP
3',5'-Cyclic AMP -> Prkaca/Prkacb
Prkaca/Prkacb -> Atf2 group (Atf2, Atf4, Creb1, Creb3, Atf6b, Creb3l2, Creb3l3, Creb5, Creb3l1, Creb3l4) (phosphorylation)
L-Noradrenaline -> Adrb1/Adrb2/Adrb3
Nicotine -> Adrb1/Adrb2/Adrb3; Chrna9
Chrna9 -> Pik3ca group
Pik3ca group -> Rps6ka3 group (Rps6ka3, Rps6ka1, Rps6ka2, Rps6ka6)
Akt1/Akt2/Akt3 -> Esr1/Esr2 (phosphorylation)
Rps6ka3 group -> Esr1/Esr2
4-(N-Nitrosomethylamino)-1-(3-pyridyl)-1-butanone -> Adrb1/Adrb2/Adrb3; Chrna9
Bisphenol A -> Esr1/Esr2
Esr1/Esr2 -> Src
Src -> Hras/Kras/Nras
Mapk1/Mapk3 -> Esr1/Esr2 (phosphorylation)
Estradiol-17beta -> Esr1/Esr2
Bisphenol A -> Egfr
Egfr -> Grb2
Grb2 -> Sos1/Sos2
Sos1/Sos2 -> Hras/Kras/Nras
the complex of Fos/Jun/Vdr + Esr1/Esr2 => Chrna9; Ccnd3
Arsenite/Sodium arsenite -> Egfr
Egfr -> Pik3ca group
Akt1/Akt2/Akt3 -> Mtor (indirect effect)
Mtor -| Eif4ebp1 (phosphorylation)
Mtor -> Rps6kb2/Rps6kb1 (phosphorylation)
Progesterone -> Paqr7/Paqr5/Paqr8; Pgr; Ar
Paqr7/Paqr5/Paqr8 -> Pik3ca group
Medroxyprogesterone acetate -> Paqr7/Paqr5/Paqr8; the complex of Pgr + Src; Pgr; Ar
the complex of Pgr + Src -> Pik3ca group; Grb2
Mir141 -| Stat5a/Stat5b
Mir29a group (Mir29a, Mir29b-1, Mir29c, Mir29b-2) -| Klf4
Pgr => Ccnd1; Tnfsf11; Stat5a/Stat5b; Bcl6; Klf5; Klf4; Wnt1; Notch2; Jag1
Pgr =| Mir141; Mir29a group
Esr1/Esr2 => Egf; Fgf10 group (Fgf10, Fgf17, Fgf18, Fgf3, Fgf4, Fgf5, Fgf6, Fgf7, Fgf8, Fgf9, Fgf22, Fgf20, Fgf16); Dll1/Dll3/Dll4
Ar =| Mir7j group (Mir7j, Mir7k, Mirlet7a-1, Mirlet7b, Mirlet7c-1, Mirlet7d, Mirlet7e, Mirlet7g, Mirlet7i, Mirlet7f-1, Mirlet7f-2, Mir98, Mirlet7a-2, Mirlet7c-2)
2,3,7,8-Tetrachlorodibenzodioxin -> Ahr
Benzo[a]pyrene -> Ahr
Hexachlorobenzene -> Ahr
3,3',4,4',5-Pentachlorobiphenyl -> Ahr
DDT -> Nr1i3
the complex of Ahr + Arnt => Cyp1a1; Cyp1b1; Ephx1 group (Ephx1, Ephx2, Ephx4, Ephx3); Gsta13 group (Gsta13, Gsta5, Gstt3, Gsta1, Gsta2, Gsta3, Gsta4, Gstm1, Gstm2, Gstm3, Gstm4, Gstm5, Gstm6, Gstt1, Gstt2, Gsto1, Mgst2, Mgst1, Mgst3, Gsto2, Gstm7, Gstt4); Ugt2b38 group (Ugt2b38, Ugt2b34, Ugt2b37, Ugt1a2, Ugt2b5, Ugt2b36, Ugt2b35, Ugt1a10, Ugt1a7c, Ugt1a5, Ugt1a9, Ugt1a6b, Ugt1a1, Ugt2a2, Ugt1a8, Ugt2b1, Ugt2a3, Ugt2a1, Ugt1a6a); Cyp2b10 group (Cyp2b10, Cyp2b13, Cyp2b19, Cyp2b9, Cyp2b23)
Bis(2-ethylhexyl)phthalate -> Ppara
Di(2-ethylhexyl) adipate -> Ppara
Nafenopin -> Ppara
Clofibrate -> Ppara
Phenobarbital -> Nr1i3
Gemfibrozil -> Ppara
Trichloroacetate -> Ppara
the complex of Nr1i3 + Rxra/Rxrb/Rxrg => Cyp2b10 group; Cyp3a41b group (Cyp3a41b, Cyp3a59, Cyp3a11, Cyp3a13, Cyp3a16, Cyp3a44, Cyp3a41a, Cyp3a25, Cyp3a57); Cyp1a1/Cyp1a2
Ppara --- Rxra/Rxrb/Rxrg

Genes
Cyp3a41b (100041375): cytochrome P450 3A41 [K07424; EC 1.14.14.1]
Cyp3a59 (100041449): cytochrome P450, family 3, subfamily a, polypeptide 59 [K07424; EC 1.14.14.1]
Gsta13 (100042295): Glutathione S-transferase A1 [K00799; EC 2.5.1.18]
Gsta5 (100042314): Glutathione S-transferase A2-like [K00799; EC 2.5.1.18]
Ptges3-ps (100043508): prostaglandin E synthase 3-like [K15730; EC 5.3.99.3]
Ugt2b38 (100559): UDP glucuronosyltransferase 2 family, polypeptide B38 precursor [K00699; EC 2.4.1.17]
Ugt2b34 (100727): UDP-glucuronosyltransferase 2B10 precursor [K00699; EC 2.4.1.17]
Mir7j (102465198): mmu-let-7j [K16980]
Mir7k (102465309): mmu-let-7k [K16980]
Gstt3 (103140): glutathione S-transferase theta-3 isoform 1 [K00799; EC 2.5.1.18]
Adcy4 (104110): adenylate cyclase type 4 [K08044; EC 4.6.1.1]
Adcy3 (104111): adenylate cyclase type 3 isoform 1 [K08043; EC 4.6.1.1]
Chrnb4 (108015): neuronal acetylcholine receptor subunit beta-4 precursor [K04815]
Arrb1 (109689): beta-arrestin-1 isoform A [K04439]
Raf1 (110157): RAF proto-oncogene serine/threonine-protein kinase isoform 1 [K04366; EC 2.7.11.1]
Rps6ka3 (110651): ribosomal protein S6 kinase alpha-3 isoform 1 [K04373; EC 2.7.11.1]
Chrna3 (110834): neuronal acetylcholine receptor subunit alpha-3 precursor [K04805]
Ugt2b37 (112417): UDP glucuronosyltransferase 2 family, polypeptide B37 precursor [K00699; EC 2.4.1.17]
Aipl1 (114230): aryl-hydrocarbon-interacting protein-like 1 [K17767]
Chrna4 (11438): neuronal acetylcholine receptor subunit alpha-4 isoform 1 precursor [K04806]
Chrna7 (11441): neuronal acetylcholine receptor subunit alpha-7 precursor [K04809]
Chrnb2 (11444): neuronal acetylcholine receptor subunit beta-2 precursor [K04813]
Adcy6 (11512): adenylate cyclase type 6 isoform 2 [K08046; EC 4.6.1.1]
Adcy7 (11513): adenylate cyclase type 7 [K08047; EC 4.6.1.1]
Adcy8 (11514): adenylate cyclase type 8 isoform 1 [K08048; EC 4.6.1.1]
Adcy9 (11515): adenylate cyclase type 9 isoform 1 [K08049; EC 4.6.1.1]
Adrb1 (11554): beta-1 adrenergic receptor [K04141]
Adrb2 (11555): beta-2 adrenergic receptor [K04142]
Adrb3 (11556): beta-3 adrenergic receptor [K04143]
Ahr (11622): aryl hydrocarbon receptor isoform 2 [K09093]
Aip (11632): AH receptor-interacting protein [K17767]
Akt1 (11651): RAC-alpha serine/threonine-protein kinase isoform 1 [K04456; EC 2.7.11.1]
Akt2 (11652): RAC-beta serine/threonine-protein kinase [K04456; EC 2.7.11.1]
Xiap (11798): E3 ubiquitin-protein ligase XIAP [K04725; EC 2.3.2.27]
Birc5 (11799): baculoviral IAP repeat-containing protein 5 isoform 1 [K08731]
Ar (11835): androgen receptor [K08557]
Arnt (11863): aryl hydrocarbon receptor nuclear translocator isoform a [K09097]
Atf2 (11909): cyclic AMP-dependent transcription factor ATF-2 isoform 1 [K04450]
Atf4 (11911): cyclic AMP-dependent transcription factor ATF-4 [K04374]
Bad (12015): bcl2-associated agonist of cell death isoform 1 [K02158]
Bcl2 (12043): apoptosis regulator Bcl-2 isoform 1 [K02161]
Bcl6 (12053): B-cell lymphoma 6 protein homolog isoform 1 [K15618]
Klf5 (12224): Krueppel-like factor 5 [K09206]
Cacna1a (12286): voltage-dependent P/Q-type calcium channel subunit alpha-1A isoform 1 [K04344]
Cacna1b (12287): voltage-dependent N-type calcium channel subunit alpha-1B isoform 1 [K04849]
Cacna1c (12288): voltage-dependent L-type calcium channel subunit alpha-1C isoform 2 [K04850]
Cacna1d (12289): voltage-dependent L-type calcium channel subunit alpha-1D isoform 3 [K04851]
Cacna1s (12292): voltage-dependent L-type calcium channel subunit alpha-1S isoform 2 [K04857]
Nr1i3 (12355): nuclear receptor subfamily 1 group I member 3 isoform 1 [K08541]
Ccnd1 (12443): G1/S-specific cyclin-D1 isoform 2 [K04503]
Ccnd3 (12445): G1/S-specific cyclin-D3 [K10152]
Cdc25a (12530): M-phase inducer phosphatase 1 isoform 1 [K06645; EC 3.1.3.48]
Creb1 (12912): cyclic AMP-responsive element-binding protein 1 isoform A [K05870]
Creb3 (12913): cyclic AMP-responsive element-binding protein 3 [K09048]
Atf6b (12915): cyclic AMP-dependent transcription factor ATF-6 beta [K09049]
Cyp1a1 (13076): cytochrome P450 1A1 [K07408; EC 1.14.14.1]
Cyp1a2 (13077): cytochrome P450 1A2 [K07409; EC 1.14.14.1]
Cyp1b1 (13078): cytochrome P450 1B1 isoform 1 [K07410; EC 1.14.14.1]
Cyp2b10 (13088): cytochrome P450 2B10 precursor [K07412; EC 1.14.14.1]
Cyp2b13 (13089): cytochrome P450, family 2, subfamily b, polypeptide 13 precursor [K07412; EC 1.14.14.1]
Cyp2b19 (13090): cytochrome P450 2B19 precursor [K07412; EC 1.14.14.1]
Cyp2b9 (13094): cytochrome P450 2B9 precursor [K07412; EC 1.14.14.1]
Cyp3a11 (13112): cytochrome P450 3A11 [K07424; EC 1.14.14.1]
Cyp3a13 (13113): cytochrome P450 3A13 [K07424; EC 1.14.14.1]
Cyp3a16 (13114): cytochrome P450 3A16 [K07424; EC 1.14.14.1]
Dll1 (13388): delta-like protein 1 precursor [K06051]
Dll3 (13389): delta-like protein 3 precursor [K06051]
E2f1 (13555): transcription factor E2F1 isoform a [K17454]
Egf (13645): pro-epidermal growth factor isoform 1 preproprotein [K04357]
Egfr (13649): epidermal growth factor receptor isoform 1 precursor [K04361; EC 2.7.10.1]
Eif4ebp1 (13685): eukaryotic translation initiation factor 4E-binding protein 1 [K07205]
Ephx1 (13849): epoxide hydrolase 1 isoform 1 precursor [K01253; EC 3.3.2.9]
Ephx2 (13850): bifunctional epoxide hydrolase 2 isoform a [K08726; EC 3.3.2.10, 3.1.3.76]
Esr1 (13982): estrogen receptor isoform 1 [K08550]
Esr2 (13983): estrogen receptor beta isoform 2 [K08551]
Fgf10 (14165): fibroblast growth factor 10 precursor [K04358]
Fgf17 (14171): fibroblast growth factor 17 isoform 1 precursor [K04358]
Fgf18 (14172): fibroblast growth factor 18 precursor [K04358]
Fgf2 (14173): fibroblast growth factor 2 [K18497]
Fgf3 (14174): fibroblast growth factor 3 precursor [K04358]
Fgf4 (14175): fibroblast growth factor 4 precursor [K04358]
Fgf5 (14176): fibroblast growth factor 5 isoform 1 precursor [K04358]
Fgf6 (14177): fibroblast growth factor 6 precursor [K04358]
Fgf7 (14178): fibroblast growth factor 7 precursor [K04358]
Fgf8 (14179): fibroblast growth factor 8 isoform 1 precursor [K04358]
Fgf9 (14180): fibroblast growth factor 9 isoform 1 [K04358]
Fos (14281): protein c-Fos [K04379]
Gnai1 (14677): guanine nucleotide-binding protein G(i) subunit alpha-1 [K04630]
Gnai2 (14678): guanine nucleotide-binding protein G(i) subunit alpha-2 [K04630]
Gnai3 (14679): guanine nucleotide-binding protein G(i) subunit alpha-3 [K04630]
Gnas (14683): protein GNAS isoform XLas [K04632]
Grb2 (14784): growth factor receptor-bound protein 2 [K04364]
Gsta1 (14857): glutathione S-transferase A1 [K00799; EC 2.5.1.18]
Gsta2 (14858): glutathione S-transferase A2 [K00799; EC 2.5.1.18]
Gsta3 (14859): glutathione S-transferase A3 isoform a [K00799; EC 2.5.1.18]
Gsta4 (14860): glutathione S-transferase A4 [K00799; EC 2.5.1.18]
Gstm1 (14862): glutathione S-transferase Mu 1 isoform 2 [K00799; EC 2.5.1.18]
Gstm2 (14863): glutathione S-transferase Mu 2 [K00799; EC 2.5.1.18]
Gstm3 (14864): glutathione S-transferase Mu 3 [K00799; EC 2.5.1.18]
Gstm4 (14865): glutathione S-transferase Mu 4 isoform 1 [K00799; EC 2.5.1.18]
Gstm5 (14866): glutathione S-transferase Mu 5 [K00799; EC 2.5.1.18]
Gstm6 (14867): glutathione S-transferase Mu 6 isoform 4 [K00799; EC 2.5.1.18]
Gstt1 (14871): glutathione S-transferase theta-1 isoform 1 [K00799; EC 2.5.1.18]
Gstt2 (14872): glutathione S-transferase theta-2 [K00799; EC 2.5.1.18]
Gsto1 (14873): glutathione S-transferase omega-1 [K00799; EC 2.5.1.18]
Hras (15461): GTPase HRas isoform 1 [K02833]
Hsp90ab1 (15516): heat shock protein HSP 90-beta [K04079]
Hsp90aa1 (15519): heat shock protein HSP 90-alpha [K04079]
Kpnb1 (16211): importin subunit beta-1 [K14293]
Jag1 (16449): protein jagged-1 precursor [K06052]
Jak2 (16452): tyrosine-protein kinase JAK2 [K04447; EC 2.7.10.2]
Jun (16476): transcription factor Jun [K04448]
Klf4 (16600): Krueppel-like factor 4 [K17846]
Kpna1 (16646): importin subunit alpha-5 isoform 1 [K15042, K23940]
Kpna2 (16647): importin subunit alpha-1 [K15043]
Kpna3 (16648): importin subunit alpha-4 [K23583]
Kpna4 (16649): importin subunit alpha-3 [K23583]
Kpna6 (16650): importin subunit alpha-7 [K15042]
Kras (16653): GTPase KRas isoform 2 [K07827]
Myc (17869): myc proto-oncogene protein isoform a [K04377]
Nfkb1 (18033): nuclear factor NF-kappa-B p105 subunit isoform 1 [K02580]
Notch2 (18129): neurogenic locus notch homolog protein 2 precursor [K20994]
Nras (18176): GTPase NRas [K07828]
Pgr (18667): progesterone receptor [K08556]
Pik3ca (18706): phosphatidylinositol 4,5-bisphosphate 3-kinase catalytic subunit alpha isoform [K00922; EC 2.7.1.153]
Pik3cd (18707): phosphatidylinositol 4,5-bisphosphate 3-kinase catalytic subunit delta isoform isoform a [K00922; EC 2.7.1.153]
Pik3r1 (18708): phosphatidylinositol 3-kinase regulatory subunit alpha isoform 2 [K02649]
Pik3r2 (18709): phosphatidylinositol 3-kinase regulatory subunit beta isoform 1 [K02649]
Pik3r3 (18710): phosphatidylinositol 3-kinase regulatory subunit gamma isoform 1 [K02649]
Prkaca (18747): cAMP-dependent protein kinase catalytic subunit alpha isoform 1 [K04345; EC 2.7.11.11]
Prkacb (18749): cAMP-dependent protein kinase catalytic subunit beta isoform 1 [K04345; EC 2.7.11.11]
Prkca (18750): protein kinase C alpha type [K02677; EC 2.7.11.13]
Prkcb (18751): protein kinase C beta type isoform 2 [K02677, K19662; EC 2.7.11.13, 2.7.11.13]
Prkcg (18752): protein kinase C gamma type isoform 1 [K19663; EC 2.7.11.13]
Ppara (19013): peroxisome proliferator-activated receptor alpha [K07294]
Rb1 (19645): retinoblastoma-associated protein [K06618]
Rela (19697): transcription factor p65 isoform 1 [K04735]
Rps6ka1 (20111): ribosomal protein S6 kinase alpha-1 isoform b [K04373; EC 2.7.11.1]
Rps6ka2 (20112): ribosomal protein S6 kinase alpha-2 [K04373; EC 2.7.11.1]
Rxra (20181): retinoic acid receptor RXR-alpha isoform 1 [K08524]
Rxrb (20182): retinoic acid receptor RXR-beta isoform 2 [K08525]
Rxrg (20183): retinoic acid receptor RXR-gamma isoform 1 [K08526]
Sos1 (20662): son of sevenless homolog 1 [K03099]
Sos2 (20663): son of sevenless homolog 2 [K03099]
Src (20779): proto-oncogene tyrosine-protein kinase Src isoform 2 [K05704; EC 2.7.10.2]
Stat3 (20848): signal transducer and activator of transcription 3 isoform 1 [K04692]
Stat5a (20850): signal transducer and activator of transcription 5A isoform 1 [K11223]
Stat5b (20851): signal transducer and activator of transcription 5B [K11224]
Creb3l2 (208647): cyclic AMP-responsive element-binding protein 3-like protein 2 [K09048]
Creb3l3 (208677): cyclic AMP-responsive element-binding protein 3-like protein 3 [K09048]
Adcy2 (210044): adenylate cyclase type 2 [K08042; EC 4.6.1.1]
Mgst2 (211666): microsomal glutathione S-transferase 2 isoform 1 [K00799; EC 2.5.1.18]
Arrb2 (216869): beta-arrestin-2 isoform b [K04439]
Tnfsf11 (21943): tumor necrosis factor ligand superfamily member 11 [K05473]
Hsp90b1 (22027): endoplasmin precursor [K09487]
Ugt1a2 (22236): UDP-glucuronosyltransferase 1-2 precursor [K00699; EC 2.4.1.17]
Ugt2b5 (22238): UDP-glucuronosyltransferase 2B17 precursor [K00699; EC 2.4.1.17]
Vdr (22337): vitamin D3 receptor [K08539]
Vegfa (22339): vascular endothelial growth factor A, long form isoform 1 [K05448]
Wnt1 (22408): proto-oncogene Wnt-1 precursor [K03209]
Adcy5 (224129): adenylate cyclase type 5 isoform 1 [K08045; EC 4.6.1.1]
Chrna9 (231252): neuronal acetylcholine receptor subunit alpha-9 isoform a [K04810]
Ugt2b36 (231396): UDP glucuronosyltransferase 2 family, polypeptide B36 precursor [K00699; EC 2.4.1.17]
Creb5 (231991): cyclic AMP-responsive element-binding protein 5 isoform 1 [K09047]
Akt3 (23797): RAC-gamma serine/threonine-protein kinase [K04456; EC 2.7.11.1]
Cdc6 (23834): cell division control protein 6 homolog isoform b [K02213]
Ugt2b35 (243085): UDP glucuronosyltransferase 2 family, polypeptide B35 precursor [K00699; EC 2.4.1.17]
Cyp2b23 (243881): cytochrome P450, family 2, subfamily b, polypeptide 23 precursor [K07412; EC 1.14.14.1]
Map2k1 (26395): dual specificity mitogen-activated protein kinase kinase 1 isoform 1 [K04368; EC 2.7.12.2]
Map2k2 (26396): dual specificity mitogen-activated protein kinase kinase 2 isoform 1 [K04369; EC 2.7.12.2]
Mapk1 (26413): mitogen-activated protein kinase 1 [K04371; EC 2.7.11.24]
Mapk3 (26417): mitogen-activated protein kinase 3 [K04371; EC 2.7.11.24]
Creb3l1 (26427): cyclic AMP-responsive element-binding protein 3-like protein 1 [K09048]
Cyp3a44 (337924): cytochrome P450, family 3, subfamily a, polypeptide 44 [K07424; EC 1.14.14.1]
Kpna7 (381686): importin subunit alpha-8 isoform 2 [K15043]
Ephx4 (384214): epoxide hydrolase 4 isoform 1 [K22369; EC 3.3.-.-]
Mir141 (387159): mmu-miR-141-3p [K17018]
Mir29a (387222): mmu-miR-29a-3p [K16995]
Mir29b-1 (387223): mmu-miR-29b-3p [K16995]
Mir29c (387224): mmu-miR-29c-5p [K16995]
Mirlet7a-1 (387244): mmu-let-7a-1-3p [K16980]
Mirlet7b (387245): mmu-let-7b-5p [K16980]
Mirlet7c-1 (387246): mmu-let-7c-5p [K16980]
Mirlet7d (387247): mmu-let-7d-3p [K16980]
Mirlet7e (387248): mmu-let-7e-5p [K16980]
Mirlet7g (387249): mmu-let-7g-5p [K16980]
Mirlet7i (387251): mmu-let-7i-3p [K16980]
Mirlet7f-1 (387252): mmu-let-7f-1-3p [K16980]
Mirlet7f-2 (387253): mmu-let-7f-5p [K16980]
Ugt1a10 (394430): UDP glycosyltransferase 1 family, polypeptide A10 precursor [K00699; EC 2.4.1.17]
Ugt1a7c (394432): UDP-glucuronosyltransferase 1A7 precursor [K00699; EC 2.4.1.17]
Ugt1a5 (394433): UDP glucuronosyltransferase 1 family, polypeptide A5 precursor [K00699; EC 2.4.1.17]
Ugt1a9 (394434): UDP-glucuronosyltransferase 1A9 precursor [K00699; EC 2.4.1.17]
Ugt1a6b (394435): UDP glucuronosyltransferase 1 family, polypeptide A6B precursor [K00699; EC 2.4.1.17]
Ugt1a1 (394436): UDP-glucuronosyltransferase 1A1 precursor [K00699; EC 2.4.1.17]
Adcy1 (432530): adenylate cyclase type 1 [K08041; EC 4.6.1.1]
Cyp3a41a (53973): cytochrome P450 3A41 [K07424; EC 1.14.14.1]
Dll4 (54485): delta-like protein 4 precursor [K06051]
Cacna1f (54652): voltage-dependent L-type calcium channel subunit alpha-1F [K04853]
Ugt2a2 (552899): UDP-glucuronosyltransferase 2A2 precursor [K00699; EC 2.4.1.17]
Ptges3 (56351): prostaglandin E synthase 3 [K15730; EC 5.3.99.3]
Cyp3a25 (56388): cytochrome P450 3A25 [K07424; EC 1.14.14.1]
Ikbke (56489): inhibitor of nuclear factor kappa-B kinase subunit epsilon [K07211; EC 2.7.11.10]
Mgst1 (56615): microsomal glutathione S-transferase 1 isoform 1 [K00799; EC 2.5.1.18]
Mtor (56717): serine/threonine-protein kinase mTOR [K07203; EC 2.7.11.1]
Rps6kb2 (58988): ribosomal protein S6 kinase beta-2 [K04688; EC 2.7.11.1]
Ugt1a8 (613123): UDP-glucuronosyltransferase 1A8-like precursor [K00699; EC 2.4.1.17]
Cyp3a57 (622127): cytochrome P450, family 3, subfamily a, polypeptide 57 [K07424; EC 1.14.14.1]
Mgst3 (66447): glutathione S-transferase 3, mitochondrial [K00799; EC 2.5.1.18]
Rps6ka6 (67071): ribosomal protein S6 kinase alpha-6 isoform 2 [K04373; EC 2.7.11.1]
Fgf22 (67112): fibroblast growth factor 22 isoform 1 precursor [K04358]
Gsto2 (68214): glutathione S-transferase omega-2 [K00799; EC 2.5.1.18]
Gstm7 (68312): glutathione S-transferase Mu 7 isoform 1 [K00799; EC 2.5.1.18]
Ugt2b1 (71773): UDP-glucuronosyltransferase 2B4 precursor [K00699; EC 2.4.1.17]
Paqr7 (71904): membrane progestin receptor alpha [K25039]
Ephx3 (71932): epoxide hydrolase 3 isoform 1 [K22368; EC 3.3.2.10]
Ugt2a3 (72094): UDP-glucuronosyltransferase 2A3 precursor [K00699; EC 2.4.1.17]
Mir98 (723947): mmu-miR-98-5p [K16980]
Mir29b-2 (723963): mmu-miR-29b-2-5p [K16995]
Mirlet7a-2 (723965): mmu-let-7a-5p [K16980]
Mirlet7c-2 (723966): mmu-let-7c-5p [K16980]
Rps6kb1 (72508): ribosomal protein S6 kinase beta-1 isoform 1 [K04688; EC 2.7.11.1]
Paqr5 (74090): membrane progestin receptor gamma isoform 1 [K25041]
Paqr8 (74229): membrane progestin receptor beta [K25040]
Pik3cb (74769): phosphatidylinositol 4,5-bisphosphate 3-kinase catalytic subunit beta isoform [K00922; EC 2.7.1.153]
Gstt4 (75886): glutathione S-transferase theta-4 [K00799; EC 2.5.1.18]
Creb3l4 (78284): cyclic AMP-responsive element-binding protein 3-like protein 4 isoform 1 [K09048]
Fgf20 (80857): fibroblast growth factor 20 [K04358]
Fgf16 (80903): fibroblast growth factor 16 [K04358]
Ugt2a1 (94215): UDP-glucuronosyltransferase 2A1 precursor [K00699; EC 2.4.1.17]
Ugt1a6a (94284): UDP-glucuronosyltransferase 1-6 precursor [K00699; EC 2.4.1.17]

Compounds on the reference map, across all species
Calcium cation; Progesterone; L-Noradrenaline; 3',5'-Cyclic AMP; Nicotine; Serotonin; L-Adrenaline; Estradiol-17beta; Bis(2-ethylhexyl)phthalate; DDT; Phosphatidylinositol-3,4,5-trisphosphate; Arsenite; Trichloroethene; Clofibrate; Gemfibrozil; Phenobarbital; Benzo[a]pyrene; 2,3,7,8-Tetrachlorodibenzodioxin; Medroxyprogesterone acetate; Hexachlorobenzene; Trichloroacetate; Nafenopin; Sodium arsenite; Bisphenol A; Di(2-ethylhexyl) adipate; 3,3',4,4',5-Pentachlorobiphenyl; Bombesin; N'-Nitrosonornicotine; 4-(N-Nitrosomethylamino)-1-(3-pyridyl)-1-butanone

Related pathways
Metabolism of xenobiotics by cytochrome P450; PPAR signaling pathway; MAPK signaling pathway; cAMP signaling pathway; mTOR signaling pathway; PI3K-Akt signaling pathway; VEGF signaling pathway; Estrogen signaling pathway; Chemical carcinogenesis - DNA adducts; MicroRNAs in cancer; Chemical carcinogenesis - reactive oxygen species

References
Luch A. Nature and nurture - lessons from chemical carcinogenesis. Nat Rev Cancer 5:113-25 (2005) doi:10.1038/nrc1546
Hernandez LG et al. Mechanisms of non-genotoxic carcinogens and importance of a weight of evidence approach. Mutat Res 682:94-109 (2009) doi:10.1016/j.mrrev.2009.07.002
Wu CH et al. Nicotinic acetylcholine receptor-based blockade: applications of molecular targets for cancer therapy. Clin Cancer Res 17:3533-41 (2011) doi:10.1158/1078-0432.CCR-10-2434
Schuller HM. Is cancer triggered by altered signalling of nicotinic acetylcholine receptors? Nat Rev Cancer 9:195-205 (2009) doi:10.1038/nrc2590
Singh S et al. Nicotinic acetylcholine receptor signaling in tumor growth and metastasis. J Oncol 2011:456743 (2011) doi:10.1155/2011/456743
Cheng WL et al. Nicotinic-nAChR signaling mediates drug resistance in lung cancer. J Cancer 11:1125-1140 (2020) doi:10.7150/jca.36359
Grando SA. Connections of nicotine to cancer. Nat Rev Cancer 14:419-29 (2014) doi:10.1038/nrc3725
Schaal C and Chellappan SP. Nicotine-mediated cell proliferation and tumor progression in smoking-related cancers. Mol Cancer Res 12:14-23 (2014) doi:10.1158/1541-7786.MCR-13-0541
Improgo MR et al. Nicotinic acetylcholine receptor-mediated mechanisms in lung cancer. Biochem Pharmacol 82:1015-21 (2011) doi:10.1016/j.bcp.2011.05.020
Egleton RD et al. Nicotinic acetylcholine receptors in cancer: multiple roles in proliferation and inhibition of apoptosis. Trends Pharmacol Sci 29:151-8 (2008) doi:10.1016/j.tips.2007.12.006
Xue J et al. Mechanisms of Cancer Induction by Tobacco-Specific NNK and NNN. Cancers (Basel) 6:1138-56 (2014) doi:10.3390/cancers6021138
Wen J et al. Lung carcinoma signaling pathways activated by smoking. Chin J Cancer 30:551-8 (2011) doi:10.5732/cjc.011.10059
Gankhuyag N et al. The Role of Nitrosamine (NNK) in Breast Cancer Carcinogenesis. J Mammary Gland Biol Neoplasia 22:159-170 (2017) doi:10.1007/s10911-017-9381-z
Guo J et al. IKBKE is induced by STAT3 and tobacco carcinogen and determines chemosensitivity in non-small cell lung cancer. Oncogene 32:151-9 (2013) doi:10.1038/onc.2012.39
Chen RJ et al. Long-term nicotine exposure-induced chemoresistance is mediated by activation of Stat3 and downregulation of ERK1/2 via nAChR and beta-adrenoceptors in human bladder cancer cells. Toxicol Sci 115:118-30 (2010) doi:10.1093/toxsci/kfq028
Lee CH et al. Crosstalk between nicotine and estrogen-induced estrogen receptor activation induces alpha9-nicotinic acetylcholine receptor expression in human breast cancer cells. Breast Cancer Res Treat 129:331-45 (2011) doi:10.1007/s10549-010-1209-0
Yager JD and Davidson NE. Estrogen carcinogenesis in breast cancer. N Engl J Med 354:270-82 (2006) doi:10.1056/NEJMra050776
Murata M and Kang JH. Bisphenol A (BPA) and cell signaling pathways. Biotechnol Adv 36:311-327 (2018) doi:10.1016/j.biotechadv.2017.12.002
Wang Z et al. Low-Dose Bisphenol A Exposure: A Seemingly Instigating Carcinogenic Effect on Breast Cancer. Adv Sci (Weinh) 4:1600248 (2017) doi:10.1002/advs.201600248
Sauer SJ et al. Bisphenol A activates EGFR and ERK promoting proliferation, tumor spheroid formation and resistance to EGFR pathway inhibition in estrogen receptor-negative inflammatory breast cancer cells. Carcinogenesis 38:252-260 (2017) doi:10.1093/carcin/bgx003
Chen QY and Costa M. PI3K/Akt/mTOR Signaling Pathway and the Biphasic Effect of Arsenic in Carcinogenesis. Mol Pharmacol 94:784-792 (2018) doi:10.1124/mol.118.112268
Pedroza DA et al. Classical and Non-Classical Progesterone Signaling in Breast Cancers. Cancers (Basel) 12:E2440 (2020) doi:10.3390/cancers12092440
Finlay-Schultz J and Sartorius CA. Steroid hormones, steroid receptors, and breast cancer stem cells. J Mammary Gland Biol Neoplasia 20:39-50 (2015) doi:10.1007/s10911-015-9340-5
Valadez-Cosmes P et al. Membrane progesterone receptors in reproduction and cancer. Mol Cell Endocrinol 434:166-75 (2016) doi:10.1016/j.mce.2016.06.027
Chen B et al. Involvement of the Estrogen and Progesterone Axis in Cancer Stemness: Elucidating Molecular Mechanisms and Clinical Significance. Front Oncol 10:1657 (2020) doi:10.3389/fonc.2020.01657
Murray IA et al. Aryl hydrocarbon receptor ligands in cancer: friend and foe. Nat Rev Cancer 14:801-14 (2014) doi:10.1038/nrc3846
Larigot L et al. AhR signaling pathways and regulatory functions. Biochim Open 7:1-9 (2018) doi:10.1016/j.biopen.2018.05.001
Kawajiri K and Fujii-Kuriyama Y. The aryl hydrocarbon receptor: a multifunctional chemical sensor for host defense and homeostatic maintenance. Exp Anim 66:75-89 (2017) doi:10.1538/expanim.16-0092
Hidaka T et al. Aryl Hydrocarbon Receptor Modulates Carcinogenesis and Maintenance of Skin Cancers. Front Med (Lausanne) 6:194 (2019) doi:10.3389/fmed.2019.00194
Mandal PK. Dioxin: a review of its environmental effects and its aryl hydrocarbon receptor biology. J Comp Physiol B 175:221-30 (2005) doi:10.1007/s00360-005-0483-3
Miret NV et al. Impact of endocrine disruptor hexachlorobenzene on the mammary gland and breast cancer: The story thus far. Environ Res 173:330-341 (2019) doi:10.1016/j.envres.2019.03.054
Zarate LV et al. Angiogenesis signaling in breast cancer models is induced by hexachlorobenzene and chlorpyrifos, pesticide ligands of the aryl hydrocarbon receptor. Toxicol Appl Pharmacol 401:115093 (2020) doi:10.1016/j.taap.2020.115093
L'Heritier F et al. Defining molecular sensors to assess long-term effects of pesticides on carcinogenesis. Int J Mol Sci 15:17148-61 (2014) doi:10.3390/ijms150917148
Kitamura M and Kasai A. Cigarette smoke as a trigger for the dioxin receptor-mediated signaling pathway. Cancer Lett 252:184-94 (2007) doi:10.1016/j.canlet.2006.11.015
Smith MT et al. Key Characteristics of Carcinogens as a Basis for Organizing Data on Mechanisms of Carcinogenesis. Environ Health Perspect 124:713-21 (2016) doi:10.1289/ehp.1509912
Yoshinari K. Role of Nuclear Receptors PXR and CAR in Xenobiotic-Induced Hepatocyte Proliferation and Chemical Carcinogenesis. Biol Pharm Bull 42:1243-1252 (2019) doi:10.1248/bpb.b19-00267
Yoo HS et al. The Contribution of Peroxisome Proliferator-Activated Receptor Alpha to the Relationship Between Toxicokinetics and Toxicodynamics of Trichloroethylene. Toxicol Sci 147:339-49 (2015) doi:10.1093/toxsci/kfv134
Pyper SR et al. PPARalpha: energy combustion, hypolipidemia, inflammation and cancer. Nucl Recept Signal 8:e002 (2010) doi:10.1621/nrs.08002
Guyton KZ et al. A reexamination of the PPAR-alpha activation mode of action as a basis for assessing human cancer risks of environmental contaminants. Environ Health Perspect 117:1664-72 (2009) doi:10.1289/ehp.0900758
